Organism: Streptomyces globosus. Proteins placed by automatic annotation (unreviewed entries).

Sub-pathway: L-homoserine from L-aspartate
Step 1 of 3: aspartate kinase (EC 2.7.2.4). Genes: C0216_01375 (A0A344TUF0)
  L-aspartate + ATP = 4-phospho-L-aspartate + ADP [RHEA:23776]
Step 2 of 3: aspartate-semialdehyde dehydrogenase (EC 1.2.1.11). Genes: asd (C0216_25800, A0A344U698)
  L-aspartate 4-semialdehyde + phosphate + NADP(+) = 4-phospho-L-aspartate + NADPH + H(+) [RHEA:24284]
Step 3 of 3: homoserine dehydrogenase (EC 1.1.1.3). Genes: C0216_05595 (A0A344U8T4)
  L-homoserine + NAD(+) = L-aspartate 4-semialdehyde + NADH + H(+) [RHEA:15757]
  L-homoserine + NADP(+) = L-aspartate 4-semialdehyde + NADPH + H(+) [RHEA:15761]

Sub-pathway: L-methionine from L-homocysteine (MetE route)
Step 1 of 1: 5-methyltetrahydropteroyltriglutamate--homocysteine S-methyltransferase (EC 2.1.1.14). Genes: metE (C0216_11520, A0A344TZD3)
  5-methyltetrahydropteroyltri-L-glutamate + L-homocysteine = tetrahydropteroyltri-L-glutamate + L-methionine [RHEA:21196]

Sub-pathway: L-methionine from L-homocysteine (MetH route)
Step 1 of 1: methionine synthase (EC 2.1.1.13). Genes: metH (C0216_21690, A0A344U495)
  (6S)-5-methyl-5,6,7,8-tetrahydrofolate + L-homocysteine = (6S)-5,6,7,8-tetrahydrofolate + L-methionine [RHEA:11172]

Pathway: L-methionine biosynthesis via de novo pathway (amino-acid biosynthesis) in Streptomyces globosus.
